Organism: Salpingoeca rosetta. Proteins placed by automatic annotation (unreviewed entries).

Sub-pathway: L-cysteine from L-homocysteine and L-serine
Step 1 of 2: cystathionine beta-synthase (EC 4.2.1.22). Genes: PTSG_07374 (F2UII3), PTSG_07356 (F2UJ66)
  L-homocysteine + L-serine = L,L-cystathionine + H2O [RHEA:10112]

Pathway: L-cysteine biosynthesis (amino-acid biosynthesis) in Salpingoeca rosetta.
